Organism: Fusarium sarcochroum. Proteins placed by automatic annotation (unreviewed entries).

Sub-pathway: D-ribose 5-phosphate from beta-D-ribopyranose
Step 2 of 2: ribokinase (EC 2.7.1.15). Genes: FSARC_7258 (A0A8H4TVG1), FSARC_8778 (A0A8H4X6M1)
  D-ribose + ATP = D-ribose 5-phosphate + ADP + H(+) [RHEA:13697]

Pathway: D-ribose degradation (carbohydrate metabolism) in Fusarium sarcochroum.
